External stimuli response > salinity > SOS (Salt Overly Sensitive) signalling pathway > SOS3-SOS2 signalling
Arabidopsis thaliana, MapMan bin assignment (Mercator4 X4, Ensembl Plants 39)

Identifier: 26.5.1.1
Parent bin: External stimuli response > salinity > SOS (Salt Overly Sensitive) signalling pathway
Child terms with annotated genes: External stimuli response > salinity > SOS (Salt Overly Sensitive) signalling pathway > SOS3-SOS2 signalling > SOS3 calcium sensor component (1); External stimuli response > salinity > SOS (Salt Overly Sensitive) signalling pathway > SOS3-SOS2 signalling > SOS2 kinase (2); External stimuli response > salinity > SOS (Salt Overly Sensitive) signalling pathway > SOS3-SOS2 signalling > SCaBP8/CBL10 calcium sensor component (1)

External stimuli response > salinity > SOS (Salt Overly Sensitive) signalling pathway > SOS3-SOS2 signalling > SOS3 calcium sensor component (1):
- SOS3 (Calcium-binding EF-hand family protein)

External stimuli response > salinity > SOS (Salt Overly Sensitive) signalling pathway > SOS3-SOS2 signalling > SOS2 kinase (2):
- CIPK8 (CBL-interacting protein kinase 8)
- SOS2 (Protein kinase superfamily protein)

External stimuli response > salinity > SOS (Salt Overly Sensitive) signalling pathway > SOS3-SOS2 signalling > SCaBP8/CBL10 calcium sensor component (1):
CBL10
